L-kynurenine degradation in Corallococcus macrosporus DSM 14697

Class: Amino-acid degradation. Proteins placed by automatic annotation (unreviewed entries).

Sub-pathway: L-alanine and anthranilate from L-kynurenine
Step 1 of 1: kynureninase (EC 3.7.1.3). Genes: kynU (MYMAC_000939, A0A250JN99)
  L-kynurenine + H2O = anthranilate + L-alanine + H(+) [RHEA:16813]
  3-hydroxy-L-kynurenine + H2O = 3-hydroxyanthranilate + L-alanine + H(+) [RHEA:25143]
